A KEGG organism pathway
Organism: Lacipirellula parvula (Prokaryotes > Bacteria > Planctomycetota > Lacipirellula)
Genes are placed on KEGG's reference pathway by orthology. The organism may not use every step.

Reaction sequence 1 (genes listed for only part of it)
1. Glycine => L-Serine. 5,10-Methylenetetrahydrofolate + Glycine + H2O <=> Tetrahydrofolate + L-Serine (R00945, EC 2.1.2.1). Catalysed by glycine hydroxymethyltransferase: PLANPX_5617.
2. L-Serine => Hydroxypyruvate. L-Serine + Glyoxylate <=> Hydroxypyruvate + Glycine (R00588, EC 2.6.1.45). Catalysed by alanine-glyoxylate transaminase / serine-glyoxylate transaminase / serine-pyruvate transaminase: PLANPX_1429.
3. Hydroxypyruvate => D-Glycerate. Reaction R01388. No gene is listed for this step.
4. D-Glycerate => 2-Phospho-D-glycerate. D-Glycerate + ATP <=> 2-Phospho-D-glycerate + ADP (R08572, EC 2.7.1.165). Catalysed by glycerate 2-kinase: PLANPX_1745.
5. 2-Phospho-D-glycerate <=> Phosphoenolpyruvate. 2-Phospho-D-glycerate <=> Phosphoenolpyruvate + H2O (R00658, EC 4.2.1.11). Catalysed by enolase 1/2/3: PLANPX_4698.
6. Phosphoenolpyruvate => Oxaloacetate. Orthophosphate + Oxaloacetate <=> H2O + Phosphoenolpyruvate + CO2 (R00345, EC 4.1.1.31). Catalysed by phosphoenolpyruvate carboxylase: PLANPX_1679.
7. Oxaloacetate => (S)-Malate. (S)-Malate + NAD+ <=> Oxaloacetate + NADH + H+ (R00342, EC 1.1.1.37). Catalysed by malate dehydrogenase: PLANPX_3638.
8. (S)-Malate => L-Malyl-CoA. Reaction R01256. No gene is listed for this step.
9. L-Malyl-CoA => Glyoxylate. Reaction R00473. No gene is listed for this step.
10. Glyoxylate => Glycine. Reaction R00588 (PLANPX_1429), as in step 2 of reaction sequence 1.

Reaction sequence 2 (genes listed for only part of it)
1. D-Ribulose 5-phosphate + Formaldehyde <=> D-arabino-Hex-3-ulose 6-phosphate (R05338, EC 4.1.2.43). Catalysed by 3-hexulose-6-phosphate synthase: PLANPX_2556.
2. D-arabino-Hex-3-ulose 6-phosphate => D-Fructose 6-phosphate. Reaction R05339. No gene is listed for this step.
3. D-Fructose 6-phosphate => D-Fructose 1,6-bisphosphate. ATP + D-Fructose 6-phosphate <=> ADP + D-Fructose 1,6-bisphosphate (R00756, EC 2.7.1.11). Catalysed by 6-phosphofructokinase 1: PLANPX_0149; ATP-dependent phosphofructokinase / diphosphate-dependent phosphofructokinase: PLANPX_1431, PLANPX_4610.
4. D-Fructose 1,6-bisphosphate <=> D-Glyceraldehyde 3-phosphate. D-Fructose 1,6-bisphosphate <=> Glycerone phosphate + D-Glyceraldehyde 3-phosphate (R01068, EC 4.1.2.13). Catalysed by fructose-bisphosphate aldolase, class II: PLANPX_5985.

Further reactions
CO2 => Formylmethanofuran. Formylmethanofuran + 2 Oxidized ferredoxin + H2O <=> Methanofuran + 2 Reduced ferredoxin + CO2 + 2 H+ (R03015, EC 1.2.7.12). Catalysed by formylmethanofuran dehydrogenase subunit A: PLANPX_5112; formylmethanofuran dehydrogenase subunit B: PLANPX_5107; formylmethanofuran dehydrogenase subunit C: PLANPX_5114.
(2R)-3-Sulfolactate => 3-Sulfopyruvate. (2R)-3-Sulfolactate + NAD+ <=> 3-Sulfopyruvate + NADH + H+ (R07136, EC 1.1.1.37). Catalysed by malate dehydrogenase: PLANPX_3638.
D-Fructose 1,6-bisphosphate => D-Fructose 6-phosphate. D-Fructose 1,6-bisphosphate + H2O <=> D-Fructose 6-phosphate + Orthophosphate (R00762, EC 3.1.3.11). Catalysed by fructose-1,6-bisphosphatase II: PLANPX_3311.
L-Serine => 5,10-Methylenetetrahydromethanopterin. L-Serine + 5,6,7,8-Tetrahydromethanopterin <=> 5,10-Methylenetetrahydromethanopterin + Glycine + H2O (R09099, EC 2.1.2.1). Catalysed by glycine hydroxymethyltransferase: PLANPX_5617.
Formylmethanofuran => Formate. Formylmethanofuran + H2O <=> Formate + Methanofuran (R08060, EC 1.2.7.12). Catalysed by formylmethanofuran dehydrogenase subunit A: PLANPX_5112; formylmethanofuran dehydrogenase subunit B: PLANPX_5107; formylmethanofuran dehydrogenase subunit C: PLANPX_5114.

Compounds on the reference map, across all species
CO2; Pyruvate; Acetyl-CoA; Acetate; Oxaloacetate; Glycine; Glyoxylate; Formate; L-Serine; Formaldehyde; Phosphoenolpyruvate; L-Tyrosine; D-Fructose 6-phosphate; Tetrahydrofolate; Glycerone phosphate; D-Glyceraldehyde 3-phosphate; Methanol; 5,10-Methylenetetrahydrofolate; (S)-Malate; Hydroxypyruvate; Glycerone; 3-Phospho-D-glycerate; D-Ribulose 5-phosphate; Methylamine; Acetyl phosphate; D-Xylulose 5-phosphate; CO; D-Glycerate; 2-Oxoadipate; D-Fructose 1,6-bisphosphate; Tyramine; Dimethylamine; Trimethylamine; Sulfoacetaldehyde; 2-Phospho-D-glycerate; Methanofuran; Coenzyme F420; Formylmethanofuran; O-Phospho-L-serine; S-Formylglutathione; N-Methyl-L-glutamate; Reduced coenzyme F420; Trimethylamine N-oxide; 5,6,7,8-Tetrahydromethanopterin; 5-Formyl-5,6,7,8-tetrahydromethanopterin; Methane; 3-Phosphonooxypyruvate; Coenzyme M; 2-(Methylthio)ethanesulfonate; 5,10-Methenyltetrahydromethanopterin; L-Malyl-CoA; 5,10-Methylenetetrahydromethanopterin; 5-Methyl-5,6,7,8-tetrahydromethanopterin; Coenzyme B; 5-Amino-6-(1-D-ribitylamino)uracil; Coenzyme M 7-mercaptoheptanoylthreonine-phosphate heterodisulfide; 3-Sulfopyruvate; D-arabino-Hex-3-ulose 6-phosphate; (2R)-O-Phospho-3-sulfolactate; (2R)-3-Sulfolactate; S-(Hydroxymethyl)glutathione; (R)-(Homo)2-citrate; 2-Oxopimelate; 2-Oxosuberate; 7-Oxoheptanoic acid; 7-Mercaptoheptanoic acid; 7-Mercaptoheptanoylthreonine; (-)-threo-Iso(homo)2-citrate; (R)-(Homo)3-citrate; (-)-threo-Iso(homo)3-citrate; 5-Methyl-H4SPT; Tetrahydrosarcinapterin; Coenzyme F420-3; Coenzyme F420-1; Coenzyme F420-0; 7,8-Didemethyl-8-hydroxy-5-deazariboflavin; (2S)-Lactyl-2-diphospho-5'-guanosine; (2S)-2-Phospholactate; cis-(Homo)2-aconitate; cis-(Homo)3-aconitate; gamma-Glutamyltyramine; (5-Formylfuran-3-yl)methyl phosphate; [5-(Aminomethyl)furan-3-yl]methyl phosphate; [5-(Aminomethyl)furan-3-yl]methyl diphosphate; (4-{4-[2-(gamma-L-Glutamylamino)ethyl]phenoxymethyl}furan-2-yl)methanamine; 5-Amino-5-(4-hydroxybenzyl)-6-(D-ribitylimino)-5,6-dihydrouracil; Dehydro coenzyme F420-0; Enolpyruvoyl-2-diphospho-5'-guanosine

The pathway described above: Methane metabolism - Lacipirellula parvula
KEGG pathway lpav00680
Class: Metabolism > Energy metabolism

Methane is metabolized principally by methanotrophs and methanogens in the global carbon cycle. Methanotrophs consume methane as the only source of carbon, while methanogens produce methane as a metabolic byproduct. Methylotrophs, which are microorganisms that can obtain energy for growth by oxidizing one-carbon compounds, such as methanol and methane, are situated between methanotrophs and methanogens. Methanogens can obtain energy for growth by converting a limited number of substrates to methane under anaerobic conditions. Three types of methanogenic pathways are known: CO2 to methane, methanol to methane, and acetate to methane. Methanogens use 2-mercaptoethanesulfonate (CoM; coenzyme M) as the terminal methyl carrier in methanogenesis and have four enzymes for CoM biosynthesis. Coenzyme B-Coenzyme M heterodisulfide reductase (Hdr), requiring for the final reaction steps of methanogenic pathway, is divided into two types: cytoplasmic HdrABC in most methanogens and membrane-bound HdrED in Methanosarcina species. In methanotrophs and methyltrophs methane is oxidized to form formaldehyde, which is at the diverging point for further oxidation to CO2 for energy source and assimilation for biosynthesis. There are three pathways that convert formaldehyde to C2 or C3 compounds: serine pathway, ribulose monophosphate pathway, and xylulose monophosphate pathway. The first two pathways are found in prokaryotes and the third is found in yeast. As a special case of methylotrophs, various amines can be used as carbon sources in trimethylamine metabolism.

Related pathways
Glycolysis / Gluconeogenesis; Pentose phosphate pathway; Glycine, serine and threonine metabolism; Lysine biosynthesis; Glyoxylate and dicarboxylate metabolism; Other carbon fixation pathways; Riboflavin metabolism; Folate biosynthesis; Nitrogen metabolism; Sulfur metabolism
